Organism: Mucilaginibacter conchicola. Proteins placed by automatic annotation (unreviewed entries).

Sub-pathway: glutaryl-CoA from L-lysine
Step 6 of 6: dihydrolipoyllysine-residue succinyltransferase (EC 2.3.1.61). Genes: D0C36_21280 (A0A372NNW5)
  N(6)-[(R)-dihydrolipoyl]-L-lysyl-[protein] + succinyl-CoA = N(6)-[(R)-S(8)-succinyldihydrolipoyl]-L-lysyl-[protein] + CoA [RHEA:15213]

Pathway: L-lysine degradation via saccharopine pathway (amino-acid degradation) in Mucilaginibacter conchicola.
